Clusters of the STRING functional association network
Organism: Acinetobacter baylyi

Mixed, incl. Dienelactone hydrolase family, and Acetylglucosaminyltransferase activity: Q6FDD3_ACIAD; Q6FDD4_ACIAD; Q6FDD5_ACIAD; Q6FDD6_ACIAD; Q6FDD7_ACIAD; Q6FDD8_ACIAD; Q6FDD9_ACIAD; fbp; Q6FDE1_ACIAD; Q6FDE3_ACIAD; Q6FB95_ACIAD
Mixed, incl. Acetylglucosaminyltransferase activity, and NodB homology domain: Q6FDD4_ACIAD; Q6FDD5_ACIAD; Q6FDD6_ACIAD; Q6FDD7_ACIAD; Q6FDD8_ACIAD; Q6FDD9_ACIAD
Stress response, and ATP-dependent protein folding chaperone: htpG; Q6FF09_ACIAD; cbpA; hslO; clpB; hslR; hscC; dnaJ; ibp; groL; groS; dnaK; grpE
Protein of unknown function DUF805, and Mechanosensitive ion channel MscS, C-terminal: Q6F739_ACIAD; Q6F740_ACIAD; Q6F773_ACIAD; Q6F8R9_ACIAD; Q6F8R8_ACIAD
Mixed, incl. Siderophore transmembrane transporter activity, and MotA/TolQ/ExbB proton channel: Q6FA04_ACIAD; Q6FA05_ACIAD; Q6FA06_ACIAD; Q6FAM2_ACIAD; Q6FAP7_ACIAD; calB; Q6FES7_ACIAD; Q6FES5_ACIAD; Q6FES4_ACIAD; Q6FES3_ACIAD; PiuC; Q6FEQ0_ACIAD; Q6FEH4_ACIAD; GCA_001485005_00847; Q6FEH3_ACIAD; Q6FEH2_ACIAD; Q6FEF4_ACIAD; Q6FEF3_ACIAD; Q6FD19_ACIAD; Q6FD18_ACIAD; Q6FD17_ACIAD; Q6FCU4_ACIAD; cobQ; Q6FDB6_ACIAD; pfeA; Q6FDG3_ACIAD; Q6FDG4_ACIAD; Q6FDJ3_ACIAD; Q6FDJ4_ACIAD; Q6FDJ5_ACIAD; Q6FDJ6_ACIAD; tolR; tolQ; Q6F989_ACIAD; Q6FBW4_ACIAD; Q6FBW7_ACIAD; Q6FBX1_ACIAD; Q6FBX2_ACIAD; Q6FBX3_ACIAD; Q6FC23_ACIAD; Q6FC24_ACIAD; Q6FC27_ACIAD; Q6FC28_ACIAD; Q6FC29_ACIAD; Q6FC79_ACIAD; Q6FC80_ACIAD; Q6FC88_ACIAD; tolA; tolB; pal; Q6FE89_ACIAD; Q6FE57_ACIAD; Q6F7W5_ACIAD; Q6FBF9_ACIAD; fecI; fecR; Q6FBE5_ACIAD
Mixed, incl. Siderophore transmembrane transporter activity, and MotA/TolQ/ExbB proton channel: Q6FA04_ACIAD; Q6FA05_ACIAD; Q6FA06_ACIAD; Q6FAM2_ACIAD; Q6FAP7_ACIAD; calB; Q6FES7_ACIAD; Q6FES5_ACIAD; Q6FES4_ACIAD; Q6FES3_ACIAD; PiuC; Q6FEQ0_ACIAD; Q6FEH4_ACIAD; GCA_001485005_00847; Q6FEH3_ACIAD; Q6FEH2_ACIAD; Q6FD19_ACIAD; Q6FD18_ACIAD; Q6FD17_ACIAD; Q6FCU4_ACIAD; Q6FDB6_ACIAD; pfeA; Q6FDG3_ACIAD; Q6FDG4_ACIAD; tolR; tolQ; Q6F989_ACIAD; Q6FBW4_ACIAD; Q6FBW7_ACIAD; Q6FBX1_ACIAD; Q6FBX2_ACIAD; Q6FBX3_ACIAD; Q6FC23_ACIAD; Q6FC24_ACIAD; Q6FC27_ACIAD; Q6FC28_ACIAD; Q6FC29_ACIAD; Q6FC79_ACIAD; Q6FC80_ACIAD; Q6FC88_ACIAD; tolA; tolB; pal; Q6FE89_ACIAD; Q6FE57_ACIAD; Q6F7W5_ACIAD; Q6FBF9_ACIAD; fecI; fecR; Q6FBE5_ACIAD
ATP-dependent protein folding chaperone, and Chaperone binding: htpG; hscC; dnaJ; groL; groS; dnaK; grpE
Siderophore uptake transmembrane transporter activity, and FecR protein: Q6FA04_ACIAD; Q6FA05_ACIAD; Q6FA06_ACIAD; Q6FAM2_ACIAD; Q6FAP7_ACIAD; PiuC; Q6FEQ0_ACIAD; Q6FD19_ACIAD; Q6FD18_ACIAD; Q6FD17_ACIAD; Q6FCU4_ACIAD; Q6FDB6_ACIAD; pfeA; Q6FDG3_ACIAD; Q6FDG4_ACIAD; Q6FBW4_ACIAD; Q6FC23_ACIAD; Q6FC24_ACIAD; Q6FC79_ACIAD; Q6FC80_ACIAD; Q6FC88_ACIAD; Q6FE89_ACIAD; Q6FE57_ACIAD; Q6F7W5_ACIAD; Q6FBF9_ACIAD; fecI; fecR; Q6FBE5_ACIAD
Siderophore uptake transmembrane transporter activity, and FecR protein: Q6FAM2_ACIAD; Q6FAP7_ACIAD; Q6FD19_ACIAD; Q6FD18_ACIAD; Q6FD17_ACIAD; Q6FCU4_ACIAD; Q6FDB6_ACIAD; pfeA; Q6FBW4_ACIAD; Q6FC23_ACIAD; Q6FC24_ACIAD; Q6FC79_ACIAD; Q6FC80_ACIAD; Q6FC88_ACIAD; Q6FE89_ACIAD; Q6FE57_ACIAD; Q6F7W5_ACIAD; Q6FBF9_ACIAD; fecI; fecR; Q6FBE5_ACIAD
Signaling receptor activity, and FecR protein: Q6FAM2_ACIAD; Q6FAP7_ACIAD; Q6FD19_ACIAD; Q6FD18_ACIAD; Q6FD17_ACIAD; Q6FCU4_ACIAD; Q6FBW4_ACIAD; Q6FC23_ACIAD; Q6FC24_ACIAD; Q6FC79_ACIAD; Q6FC80_ACIAD; Q6FC88_ACIAD; Q6FBF9_ACIAD; fecI; fecR; Q6FBE5_ACIAD
FecR, N-terminal, and Secretin/TonB, short N-terminal domain: Q6FD19_ACIAD; Q6FD18_ACIAD; Q6FD17_ACIAD; fecI; fecR; Q6FBE5_ACIAD
Signaling receptor activity, and FecR protein: Q6FCU4_ACIAD; Q6FC23_ACIAD; Q6FC24_ACIAD; Q6FC79_ACIAD; Q6FC80_ACIAD; Q6FBF9_ACIAD
Siderophore uptake transmembrane transporter activity: Q6FDB6_ACIAD; pfeA; Q6FE89_ACIAD; Q6FE57_ACIAD; Q6F7W5_ACIAD
Mixed, incl. MotA/TolQ/ExbB proton channel, and Biopolymer transport protein ExbD/TolR: calB; Q6FES7_ACIAD; Q6FES5_ACIAD; Q6FES4_ACIAD; Q6FES3_ACIAD; tolR; tolQ; Q6F989_ACIAD; Q6FBW7_ACIAD; Q6FBX1_ACIAD; Q6FBX2_ACIAD; Q6FBX3_ACIAD; Q6FC27_ACIAD; Q6FC28_ACIAD; Q6FC29_ACIAD; tolA; tolB; pal
Mixed, incl. Protein import, and Biopolymer transport protein ExbD/TolR: tolR; tolQ; Q6F989_ACIAD; Q6FBW7_ACIAD; Q6FBX1_ACIAD; Q6FBX2_ACIAD; Q6FBX3_ACIAD; Q6FC27_ACIAD; Q6FC28_ACIAD; Q6FC29_ACIAD; tolA; tolB; pal
Mixed, incl. TonB, C-terminal, and MotA/TolQ/ExbB proton channel: Q6FBW7_ACIAD; Q6FBX1_ACIAD; Q6FBX2_ACIAD; Q6FBX3_ACIAD; Q6FC27_ACIAD; Q6FC28_ACIAD; Q6FC29_ACIAD
Protein import, and Outer membrane protein, OmpA-like, conserved site: tolR; tolQ; Q6F989_ACIAD; tolB; pal
Mixed, incl. Acyl-CoA reductase (LuxC), and TonB, C-terminal: calB; Q6FES7_ACIAD; Q6FES5_ACIAD; Q6FES4_ACIAD; Q6FES3_ACIAD
Mixed, incl. Vitamin transport, and ABC transporter, BtuC-like: Q6FEF4_ACIAD; Q6FEF3_ACIAD; cobQ; Q6FDJ3_ACIAD; Q6FDJ4_ACIAD; Q6FDJ5_ACIAD; Q6FDJ6_ACIAD
Mixed, incl. Secondary metabolite biosynthetic process, and Condensation domain: Q6FAI2_ACIAD; Q6FAI3_ACIAD; Q6FAI4_ACIAD; Q6FAI5_ACIAD; Q6FAI6_ACIAD; Q6FAI7_ACIAD; Q6FAI8_ACIAD; Q6FAI9_ACIAD; Q6FAJ0_ACIAD; dat; ddc; Q6F8W0_ACIAD; Q6F8V9_ACIAD; Q6F8V8_ACIAD; Q6F8V7_ACIAD; Q6F8V6_ACIAD; entD; Q6F8V4_ACIAD; Q6F8V3_ACIAD; Q6F8V2_ACIAD; entE; Q6F8V0_ACIAD; Q6F8U9_ACIAD; Q6F8U8_ACIAD; entA; entB; entC
Mixed, incl. Biosynthesis of siderophore group nonribosomal peptides, and Condensation domain: Q6F8W0_ACIAD; Q6F8V9_ACIAD; Q6F8V8_ACIAD; Q6F8V7_ACIAD; Q6F8V6_ACIAD; entD; Q6F8V4_ACIAD; Q6F8V3_ACIAD; Q6F8V2_ACIAD; entE; Q6F8V0_ACIAD; Q6F8U9_ACIAD; Q6F8U8_ACIAD; entA; entB; entC
Biosynthesis of siderophore group nonribosomal peptides, and Condensation domain: Q6F8V4_ACIAD; Q6F8V3_ACIAD; Q6F8V2_ACIAD; entE; Q6F8V0_ACIAD; Q6F8U9_ACIAD; Q6F8U8_ACIAD; entA; entB; entC
Biosynthesis of siderophore group nonribosomal peptides: entE; Q6F8U8_ACIAD; entA; entB; entC
Siderophore metabolic process, and Aldolase/RraA: Q6FAI2_ACIAD; Q6FAI3_ACIAD; Q6FAI4_ACIAD; Q6FAI5_ACIAD; Q6FAI6_ACIAD; Q6FAI7_ACIAD; Q6FAI8_ACIAD; Q6FAI9_ACIAD; Q6FAJ0_ACIAD; dat; ddc
IucA / IucC family, and FAD-NAD(P)-binding: Q6FAI2_ACIAD; Q6FAI3_ACIAD; Q6FAI5_ACIAD; Q6FAI6_ACIAD; Q6FAI9_ACIAD
Mixed, incl. Efflux transmembrane transporter activity, and Multidrug efflux transporter AcrB TolC docking domain, DN/DC subdomains: tolC; Q6FEX4_ACIAD; Q6FEX2_ACIAD; Q6FEX1_ACIAD; gltP; Q6FD23_ACIAD; Q6FD22_ACIAD; Q6FD21_ACIAD; Q6FD20_ACIAD; Q6F6Q7_ACIAD; Q6F6Q8_ACIAD; Q6F6Q9_ACIAD; Q6F6R0_ACIAD; czcD; czcA; czcB; czcC; czcI; Q6F788_ACIAD; mdtC; mdtB; mdtA; Q6F960_ACIAD; Q6F959_ACIAD; Q6F958_ACIAD; Q6F957_ACIAD; Q6FE51_ACIAD; Q6FE50_ACIAD; Q6FE49_ACIAD; Q6FE48_ACIAD; Q6FE47_ACIAD; Q6FE46_ACIAD; Q6FE45_ACIAD; Q6FE43_ACIAD; nolG; nolF; Q6FE20_ACIAD; emrA; emrB; Q6F818_ACIAD; lptE; Q6F814_ACIAD; macB; Q6F812_ACIAD; Q6F8F3_ACIAD; Y2946_ACIAD; Q6F8F5_ACIAD; Q6F8F6_ACIAD; Q6F8F7_ACIAD; Q6F8F8_ACIAD; Q6F8F9_ACIAD; Q6F8Q0_ACIAD; Q6F8P9_ACIAD; Q6F8P8_ACIAD; Q6F6L2_ACIAD; Q6F6L3_ACIAD
Mixed, incl. Efflux transmembrane transporter activity, and Multidrug efflux transporter AcrB TolC docking domain, DN/DC subdomains: tolC; gltP; Q6FD23_ACIAD; Q6FD22_ACIAD; Q6FD21_ACIAD; Q6FD20_ACIAD; Q6F6Q7_ACIAD; Q6F6Q8_ACIAD; Q6F6Q9_ACIAD; Q6F6R0_ACIAD; czcD; czcA; czcB; czcC; czcI; Q6F788_ACIAD; mdtC; mdtB; mdtA; Q6F960_ACIAD; Q6F959_ACIAD; Q6F958_ACIAD; Q6F957_ACIAD; nolG; nolF; Q6FE20_ACIAD; emrA; emrB; Q6F818_ACIAD; lptE; Q6F814_ACIAD; macB; Q6F812_ACIAD; Q6F8F3_ACIAD; Y2946_ACIAD; Q6F8F5_ACIAD; Q6F8F6_ACIAD; Q6F8F7_ACIAD; Q6F8F8_ACIAD; Q6F8F9_ACIAD; Q6F8Q0_ACIAD; Q6F8P9_ACIAD; Q6F8P8_ACIAD; Q6F6L2_ACIAD; Q6F6L3_ACIAD
Mixed, incl. Efflux transmembrane transporter activity, and Multidrug efflux transporter AcrB TolC docking domain, DN/DC subdomains: tolC; gltP; Q6FD23_ACIAD; Q6FD22_ACIAD; Q6FD21_ACIAD; Q6FD20_ACIAD; czcD; czcA; czcB; czcC; czcI; Q6F788_ACIAD; mdtC; mdtB; mdtA; Q6F960_ACIAD; Q6F959_ACIAD; Q6F958_ACIAD; Q6F957_ACIAD; nolG; nolF; Q6FE20_ACIAD; emrA; emrB; Q6F818_ACIAD; lptE; Q6F814_ACIAD; macB; Q6F812_ACIAD; Q6F8F3_ACIAD; Y2946_ACIAD; Q6F8F5_ACIAD; Q6F8F6_ACIAD; Q6F8F7_ACIAD; Q6F8F8_ACIAD; Q6F8F9_ACIAD; Q6F6L2_ACIAD; Q6F6L3_ACIAD
Mixed, incl. Efflux transmembrane transporter activity, and Multidrug efflux transporter AcrB TolC docking domain, DN/DC subdomains: tolC; Q6FD23_ACIAD; Q6FD22_ACIAD; Q6FD21_ACIAD; Q6FD20_ACIAD; czcD; czcA; czcB; czcC; czcI; Q6F788_ACIAD; mdtC; mdtB; mdtA; nolG; nolF; Q6FE20_ACIAD; emrA; emrB; Q6F818_ACIAD; lptE; Q6F814_ACIAD; macB; Q6F812_ACIAD; Q6F8F3_ACIAD; Y2946_ACIAD; Q6F8F5_ACIAD; Q6F8F6_ACIAD; Q6F8F7_ACIAD; Q6F8F8_ACIAD; Q6F8F9_ACIAD; Q6F6L2_ACIAD; Q6F6L3_ACIAD
Mixed, incl. Efflux transmembrane transporter activity, and MMPL family: tolC; Q6FD23_ACIAD; Q6FD22_ACIAD; Q6FD21_ACIAD; Q6FD20_ACIAD; Q6F788_ACIAD; mdtC; mdtB; mdtA; nolG; nolF; Q6FE20_ACIAD; emrA; emrB; Q6F818_ACIAD; lptE; Q6F814_ACIAD; macB; Q6F812_ACIAD; Q6F8F3_ACIAD; Y2946_ACIAD; Q6F8F5_ACIAD; Q6F8F6_ACIAD; Q6F8F7_ACIAD; Q6F8F8_ACIAD; Q6F8F9_ACIAD; Q6F6L2_ACIAD; Q6F6L3_ACIAD
Mixed, incl. MMPL family, and Biotin-lipoyl like: Q6FD23_ACIAD; Q6FD22_ACIAD; Q6FD21_ACIAD; Q6FD20_ACIAD; Q6F788_ACIAD; mdtC; mdtB; mdtA; nolG; nolF; Q6FE20_ACIAD; emrA; emrB; Q6F818_ACIAD; lptE; Q6F814_ACIAD; macB; Q6F812_ACIAD; Q6F6L2_ACIAD; Q6F6L3_ACIAD
MMPL family, and Palmitate: Q6FD23_ACIAD; Q6FD22_ACIAD; Q6FD21_ACIAD; Q6FD20_ACIAD; Q6F788_ACIAD; mdtC; mdtB; mdtA
Mixed, incl. Lipopolysaccharide binding, and MacB-like periplasmic core domain: Q6F818_ACIAD; lptE; Q6F814_ACIAD; macB; Q6F812_ACIAD
beta-Lactam resistance, and Encapsulin nanocompartment: tolC; Q6F8F3_ACIAD; Y2946_ACIAD; Q6F8F5_ACIAD; Q6F8F6_ACIAD; Q6F8F7_ACIAD; Q6F8F8_ACIAD; Q6F8F9_ACIAD
Mixed, incl. AcrB/AcrD/AcrF family, and Zinc ion transmembrane transporter activity: czcD; czcA; czcB; czcC; czcI
Mixed, incl. ABC-2 type transporter, and Sodium:dicarboxylate symporter, conserved site: gltP; Q6F960_ACIAD; Q6F959_ACIAD; Q6F958_ACIAD; Q6F957_ACIAD
Mixed, incl. HI0933-like insert domain superfamily, and Amine catabolic process: Q6FE51_ACIAD; Q6FE50_ACIAD; Q6FE49_ACIAD; Q6FE48_ACIAD; Q6FE47_ACIAD; Q6FE46_ACIAD; Q6FE45_ACIAD
Mixed, incl. RNA capping, and rRNA (uridine) methyltransferase activity: Q6F8N4_ACIAD; ftsH; rlmE; Q6F8N0_ACIAD; Q6F8M9_ACIAD
Mixed, incl. Pilus, and Immunoglobulin-like fold: Y2383_ACIAD; Q6F9Z0_ACIAD; Q6F9Z1_ACIAD; Q6F9Z2_ACIAD; Q6FA01_ACIAD; Q6FA80_ACIAD; Q6FAW5_ACIAD; smvA; Q6FF67_ACIAD; lpxO; Q6FF65_ACIAD; Q6FF24_ACIAD; acuD; acuC; acuG; Q6FCN2_ACIAD; eptA; Q6F6Q3_ACIAD; Q6F757_ACIAD; Q6F759_ACIAD; glpM; Q6FFR1_ACIAD; Q6FFR0_ACIAD; Q6FFQ9_ACIAD; Q6FFQ8_ACIAD; Q6FFQ7_ACIAD; Q6FFQ6_ACIAD; Q6FFN5_ACIAD; Q6FFN4_ACIAD; Q6FFN3_ACIAD; Q6FC61_ACIAD; Q6FC62_ACIAD; Q6FC63_ACIAD; Q6FC64_ACIAD; Q6FC65_ACIAD; Q6F7J9_ACIAD; mdaB; Q6F7J5_ACIAD; Q6F7G4_ACIAD; Q6F7G3_ACIAD; Q6F7G2_ACIAD; Q6F7G1_ACIAD; Q6F7G0_ACIAD; Q6FE38_ACIAD; tsx; Q6F800_ACIAD; Q6F8M1_ACIAD
